L-leucine biosynthesis in Chryseobacterium soldanellicola

Class: Amino-acid biosynthesis. Proteins placed by automatic annotation (unreviewed entries).

Sub-pathway: L-leucine from 3-methyl-2-oxobutanoate
Step 4 of 4: branched-chain-amino-acid transaminase (EC 2.6.1.42). Genes: SAMN05421664_3797 (A0A1H1GNV4)
  L-isoleucine + 2-oxoglutarate = (S)-3-methyl-2-oxopentanoate + L-glutamate [RHEA:24801]
  L-valine + 2-oxoglutarate = 3-methyl-2-oxobutanoate + L-glutamate [RHEA:24813]
  L-leucine + 2-oxoglutarate = 4-methyl-2-oxopentanoate + L-glutamate [RHEA:18321]
